Tricarboxylic acid cycle in Brevibacterium sanguinis

Class: Carbohydrate metabolism. Proteins placed by automatic annotation (unreviewed entries).

Sub-pathway: succinyl-CoA from 2-oxoglutarate (dehydrogenase route)
Step 1 of 1: dihydrolipoyllysine-residue succinyltransferase (EC 2.3.1.61); oxoglutarate dehydrogenase (succinyl-transferring) (EC 1.2.4.2). Genes: DFO65_103273 (A0A366IMR8)
  N(6)-[(R)-dihydrolipoyl]-L-lysyl-[protein] + succinyl-CoA = N(6)-[(R)-S(8)-succinyldihydrolipoyl]-L-lysyl-[protein] + CoA [RHEA:15213]
  N(6)-[(R)-lipoyl]-L-lysyl-[protein] + 2-oxoglutarate + H(+) = N(6)-[(R)-S(8)-succinyldihydrolipoyl]-L-lysyl-[protein] + CO2 [RHEA:12188]

Sub-pathway: succinate from succinyl-CoA (ligase route)
Step 1 of 1: succinate--CoA ligase (ADP-forming) (EC 6.2.1.5); succinate--CoA ligase (GDP-forming) (EC 6.2.1.4). Genes: sucC (DFO65_101234, A0A366IN72), sucD (DFO65_101235, A0A366IQG1)
  succinate + ATP + CoA = succinyl-CoA + ADP + phosphate [RHEA:17661]
  GTP + succinate + CoA = succinyl-CoA + GDP + phosphate [RHEA:22120]

Sub-pathway: fumarate from succinate (eukaryal route)
Step 1 of 1: succinate dehydrogenase (EC 1.3.5.1). Genes: DFO65_101224 (A0A366IN62)
  a quinone + succinate = fumarate + a quinol [RHEA:40523]

Sub-pathway: (S)-malate from fumarate
Step 1 of 1: fumarate hydratase (EC 4.2.1.2). Genes: fumC (DFO65_103119, A0A366IKT0)
  (S)-malate = fumarate + H2O [RHEA:12460]

Sub-pathway: oxaloacetate from (S)-malate (quinone route)
Step 1 of 1: malate dehydrogenase (quinone) (EC 1.1.5.4). Genes: mqo (DFO65_11095, A0A366IFJ5)
  (S)-malate + a quinone = a quinol + oxaloacetate [RHEA:46012]

Sub-pathway: isocitrate from oxaloacetate
Step 1 of 2: citrate synthase (unknown stereospecificity) (EC 2.3.3.16); citrate (Si)-synthase (EC 2.3.3.1). Genes: DFO65_11145 (A0A366IEL3), DFO65_103229 (A0A366IKH9)
  oxaloacetate + acetyl-CoA + H2O = citrate + CoA + H(+) [RHEA:16845]
Step 2 of 2: aconitate hydratase (EC 4.2.1.3). Genes: DFO65_10748 (A0A366IJ44)
  citrate = D-threo-isocitrate [RHEA:10336]
